Reactions with no subsystem in unclassified Lachnoclostridium (metagenomic species pangenome msp_0233) (part 2 of 3)
Subsystem of Gut microbiome atlas model msp_0233, a genome-scale metabolic model of unclassified Lachnoclostridium (metagenomic species pangenome msp_0233). It holds 473 reactions.

150. isoheptadecanoyl-1-acylglycerol-3-phosphate O-acyltransferase (rxn10214), EC 2.3.1.51
   fa11coa + 1-isoheptadecanoyl-sn-glycerol 3-phosphate -> CoA + 1,2-diisoheptadecanoyl-sn-glycerol 3-phosphate  (cytosol)

151. anteisoheptadecanoyl-glycerol-3-phosphate O-acyltransferase (rxn10206), EC 2.3.1.15
   Glycerol-3-phosphate + fa12coa -> CoA + 1-anteisoheptadecanoyl-sn-glycerol 3-phosphate  (cytosol)

152. anteisoheptadecanoyl-1-acylglycerol-3-phosphate O-acyltransferase (rxn10215), EC 2.3.1.51
   fa12coa + 1-anteisoheptadecanoyl-sn-glycerol 3-phosphate -> CoA + 1,2-dianteisoheptadecanoyl-sn-glycerol 3-phosphate  (cytosol)

153. isotetradecanoyl-glycerol-3-phosphate O-acyltransferase (rxn10207), EC 2.3.1.15
   Glycerol-3-phosphate + fa1coa -> CoA + 1-isotetradecanoyl-sn-glycerol 3-phosphate  (cytosol)

154. isotetradecanoyl-1-acylglycerol-3-phosphate O-acyltransferase (rxn10216), EC 2.3.1.51
   fa1coa + 1-isotetradecanoyl-sn-glycerol 3-phosphate -> CoA + 1,2-diisotetradecanoyl-sn-glycerol 3-phosphate  (cytosol)

155. isopentadecanoyl-glycerol-3-phosphate O-acyltransferase (rxn10208), EC 2.3.1.15
   Glycerol-3-phosphate + fa3coa -> CoA + 1-isopentadecanoyl-sn-glycerol 3-phosphate  (cytosol)

156. isopentadecanoyl-1-acylglycerol-3-phosphate O-acyltransferase (rxn10217), EC 2.3.1.51
   fa3coa + 1-isopentadecanoyl-sn-glycerol 3-phosphate -> CoA + 1,2-diisopentadecanoyl-sn-glycerol 3-phosphate  (cytosol)

157. anteisopentadecanoyl-glycerol-3-phosphate O-acyltransferase (rxn10209), EC 2.3.1.15
   Glycerol-3-phosphate + fa4coa -> CoA + 1-anteisopentadecanoyl-sn-glycerol 3-phosphate  (cytosol)

158. anteisopentadecanoyl-1-acylglycerol-3-phosphate O-acyltransferase (rxn10218), EC 2.3.1.51
   fa4coa + 1-anteisopentadecanoyl-sn-glycerol 3-phosphate -> CoA + 1,2-dianteisopentadecanoyl-sn-glycerol 3-phosphate  (cytosol)

159. isohexadecanoyl-glycerol-3-phosphate O-acyltransferase (rxn10210), EC 2.3.1.15
   Glycerol-3-phosphate + fa6coa -> CoA + 1-isohexadecanoyl-sn-glycerol 3-phosphate  (cytosol)

160. isohexadecanoyl-1-acylglycerol-3-phosphate O-acyltransferase (rxn10219), EC 2.3.1.51
   fa6coa + 1-isohexadecanoyl-sn-glycerol 3-phosphate -> CoA + 1,2-diisohexadecanoyl-sn-glycerol 3-phosphate  (cytosol)

161. fatty-acid-CoA ligase (octadecanoate transport via vectoral Co-A coupling) (rxn08454), EC 6.2.1.3
   ATP + CoA + H+ + ocdca -> PPi + AMP + strcoa  (cytosol)

162. stearoyl-1-acylglycerol-3-phosphate O-acyltransferase (rxn10213), EC 2.3.1.51
   strcoa + 1-octadecanoyl-sn-glycerol 3-phosphate -> CoA + 1,2-dioctadecanoyl-sn-glycerol 3-phosphate  (cytosol)

163. fatty-acid-CoA ligase (hexadecenoate transport via vectoral Co-A coupling) (rxn08453), EC 6.2.1.3
   ATP + CoA + H+ + hexadecenoate -> PPi + AMP + Hexadecenoyl-CoA  (cytosol)

164. myristoyl-1-acylglycerol-3-phosphate O-acyltransferase (rxn10212), EC 2.3.1.51
   Myristoyl-CoA + 1-tetradecanoyl-sn-glycerol 3-phosphate -> CoA + 1,2-ditetradecanoyl-sn-glycerol 3-phosphate  (cytosol)

165. fatty-acid-CoA ligase (octadecenoate transport via vectoral Co-A coupling) (rxn08455), EC 6.2.1.3
   ATP + CoA + H+ + octadecenoate -> PPi + AMP + Octadecenoyl-CoA  (cytosol)

166. Lysophospholipase L1 (2-acylglycerophosphotidate, n-C14:1) (periplasm) (rxn08798), EC 3.1.1.5
   H2O + 1-tetradec-7-enoyl-sn-glycerol 3-phosphate -> H+ + Glycerol-3-phosphate + tetradecenoate  (cytosol)

167. fatty-acid-CoA ligase (tetradecenoate transport via vectoral Co-A coupling) (rxn08451), EC 6.2.1.3
   ATP + CoA + H+ + tetradecenoate -> PPi + AMP + Tetradecenoyl-CoA  (cytosol)

168. 1-tetradecanoyl-sn-glycerol 3-phosphate O-acyltransferase (n-C12:0) (rxn08083), EC 2.3.1.51
   Dodecanoyl-ACP + 1-dodecanoyl-sn-glycerol 3-phosphate -> ACP + 1,2-didodecanoyl-sn-glycerol 3-phosphate  (cytosol)

169. Lysophospholipase L1 (2-acylglycerophosphotidate, n-C12:0) (periplasm) (rxn08796), EC 3.1.1.5
   H2O + 1-dodecanoyl-sn-glycerol 3-phosphate -> H+ + Glycerol-3-phosphate + ddca  (cytosol)

170. fatty-acid-CoA ligase (dodecanoate transport via vectoral Co-A coupling) (rxn08449), EC 6.2.1.3
   ATP + CoA + H+ + ddca -> PPi + AMP + Lauroyl-CoA  (cytosol)

171. Dethiobiotin:sulfur sulfurtransferase (rxn00796), EC 2.8.1.6
   2 S + Dethiobiotin -> BIOT + H2S  (cytosol)

172. Biotin:apo-[acetyl-CoA:carbondioxide ligase (ADP-forming)] ligase (rxn06726), EC 6.3.4.15
   ATP + H+ + BIOT + Apo-[acetyl-CoA carboxylase] -> PPi + AMP + Holo-[acetyl-CoA carboxylase]  (cytosol)

173. D-Galactose:NAD+ 1-oxidoreductase (rxn00809), EC 1.1.1.21
   NADH + Dulcose -> NAD + 3 H+ + Galactose  (cytosol)

174. D-Galactose:oxygen 6-oxidoreductase (rxn00815), EC 1.1.3.9
   O2 + Galactose -> H2O2 + D-galacto-Hexodialdose  (cytosol)

175. aldose-1-epimerase (rxn08582), EC 5.1.3.3
   beta D-Galactose <-> Galactose  (cytosol)

176. D-Galactose:NADP+ 1-oxidoreductase (rxn00811), EC 1.1.1.21
   NADPH + Dulcose -> NADP + 3 H+ + Galactose  (cytosol)

177. sn-Glycero-3-phospho-1-inositol glycerophosphohydrolase (rxn00889), EC 3.1.4.44, 3.1.4.46
   H2O + sn-glycero-3-Phospho-1-inositol -> Glycerol-3-phosphate + L-Inositol  (cytosol)

178. 5-Methyltetrahyfrofolate:(acceptor) oxidoreductase (rxn00909), EC 1.5.1.20, 1.7.99.5
   5-10-Methylenetetrahydrofolate + FADH2 <-> FAD + 5-Methyltetrahydrofolate  (cytosol)

179. Phenol sulfate sulfohydrolase (rxn00925), EC 3.1.6.1
   H2O + Arylsulfate -> Sulfate + H+ + Phenol  (cytosol)

180. S-(5-deoxy-D-ribos-5-yl)-L-homocysteine homocysteine-lyase (rxn00955), EC 4.4.1.21
   H2O + S-Ribosylhomocysteine -> D-Ribose + Homocysteine  (cytosol)

181. N-D-ribosylpurine ribohydrolase (rxn01683), EC 3.2.2.1
   H2O + Nebularine <-> D-Ribose + Purine  (cytosol)

182. Purine nucleoside:orthophosphate ribosyltransferase (rxn01684), EC 2.4.2.1
   Phosphate + H+ + Nebularine <-> Purine + Ribose 1-phosphate  (cytosol)

183. citrate hydro-lyase (rxn00973), EC 4.2.1.3
   Citrate <-> Isocitrate  (cytosol)

184. Lactose 6-phosphate galactohydrolase (rxn01228), EC 3.2.1.23
   H2O + Lactose-6-phosphate -> Phosphate + H+ + LACT  (cytosol)

185. Lactose galactohydrolase (rxn00816), EC 3.2.1.108, 3.2.1.23
   H2O + LACT -> D-Glucose + Galactose  (cytosol)

186. butanoate:NAD+ delta2-oxidoreductase (rxn01237), EC 1.3.1.31
   NADH + H+ + 2-Butenoate -> NAD + Butyrate  (cytosol)

187. Dihydrolipoamide:NAD+ oxidoreductase (rxn01241), EC 1.8.1.4
   NAD + Dihydrolipoamide <-> NADH + H+ + Lipoamide  (cytosol)

188. Isomaltose 6-alpha-D-glucanohydrolase (rxn01259), EC 3.2.1.10
   H2O + Brachiose -> 2 D-Glucose  (cytosol)

189. N-Sulfo-D-glucosamine sulfohydrolase (rxn01441), EC 3.10.1.1
   H2O + N-Sulfo-D-glucosamine -> Sulfate + GLUM  (cytosol)

190. 3-Hydroxy-2-methylpropanoate:NAD+ oxidoreductase (rxn01480), EC 1.1.1.31, 1.1.1.35
   NADH + H+ + 3-Oxo-2-methylpropanoate -> NAD + 3-Hydroxyisobutyrate  (cytosol)

191. Pyrimidine-5'-nucleotide phosphoribo(deoxyribo)hydrolase (rxn01562), EC 3.2.2.10
   H2O + Pyrimidine 5'-nucleotide -> 3 H+ + ribose-5-phosphate + Pyrimidine  (cytosol)

192. NTP phosphohydrolase (rxn01666), EC 3.6.1.15
   H2O + NTP -> Phosphate + H+ + NDP  (cytosol)

193. Shikimate:NADP+ 5-oxidoreductase (rxn01741), EC 1.1.1.25
   NADPH + H+ + 5-Dehydroshikimate -> NADP + Shikimate  (cytosol)

194. Allantoin amidohydrolase (rxn01748), EC 3.5.2.5
   H2O + Allantoin -> H+ + Allantoate  (cytosol)

195. allantoate amidohydrolase (rxn08114), EC 3.5.3.9
   2 H2O + 2 H+ + Allantoate -> CO2 + 2 NH3 + Ureidoglycolate  (cytosol)

196. Citramalyl-CoA hydro-lyase (rxn01804), EC 4.2.1.56
   Citramalyl-CoA <-> H2O + Itaconyl-CoA  (cytosol)

197. NG,NG-Dimethyl-L-arginine dimethylamidohydrolase (rxn01819), EC 3.5.3.18
   H2O + NG,NG-Dimethyl-L-arginine -> Citrulline + (CH3)2NH  (cytosol)

198. Lactaldehyde:NAD+ 1-oxidoreductase (rxn01835), EC 1.1.1.21
   NADH + H+ + 2-Oxopropanal -> NAD + Lactaldehyde  (cytosol)

199. Propane-1,2-diol:NAD+ 1-oxidoreductase (rxn01879), EC 1.1.1.21
   NADPH + H+ + Lactaldehyde -> NADP + 1,2-Propanediol  (cytosol)

200. 2-Acyl-sn-glycero-3-phosphocholine acylhydrolase (rxn01982), EC 3.1.1.5
   H2O + 3-Lysolecithin -> Carboxylic acid + H+ + Glycerophosphocholine  (cytosol)

201. D-O-Phosphoserine phosphohydrolase (rxn02046), EC 3.1.3.3
   H2O + D-O-Phosphoserine -> Phosphate + H+ + D-Serine  (cytosol)

202. 2-Propyn-1-al:NAD+ oxidoreductase (rxn02106), EC 1.2.1.3
   H2O + NAD + 2-Propyn-1-al -> NADH + 2 H+ + Propynoate  (cytosol)

203. dTDPglucose 4-epimerase (rxn02138), EC 5.1.3.2
   dTDPglucose <-> dTDP-galactose  (cytosol)

204. 2-Acetolactate methylmutase (rxn02187), EC 5.4.99.3, 1.1.1.86
   2-Oxo-3-hydroxyisovalerate -> ALCTT  (cytosol)

205. Hydrogen selenide:NADP+ oxidoreductase (rxn02570), EC 1.8.1.2
   4 NADPH + 2 H+ + Selenite -> 3 H2O + 4 NADP + Selenide  (cytosol)

206. Galactosylglycerol galactohydrolase (rxn02581), EC 3.2.1.23
   H2O + Galactosylglycerol -> Glycerol + Galactose  (cytosol)

207. Digalactosylceramide galactohydrolase (rxn02822), EC 3.2.1.22
   H2O + Digalactosylceramide -> Galactose + Cerebroside  (cytosol)

208. N-Acetylmuramoyl-Ala amidohydrolase (rxn02875), EC 3.5.1.28
   H2O + N-Acetylmuramoyl-Ala <-> L-Alanine + N-Acetyl-D-muramoate  (cytosol)

209. N-Acetylmuramoyl-Ala amidohydrolase (rxn14346), EC 3.5.1.28
   H2O + N-Acetylmuramoyl-Ala <-> L-Alanine + N-Acetylmuramate  (cytosol)

210. O-Succinylbenzoyl-CoA 1,4-dihydroxy-2-naphthoate-lyase (rxn02898), EC 4.1.3.36
   Succinylbenzoyl-CoA -> CoA + 1-4-Dihydroxy-2-naphthoate  (cytosol)

211. Trihexosylceramide N-acetylhexosaminohydrolase (rxn02922), EC 3.2.1.52
   H2O + Globoside -> N-Acetyl-D-chondrosamine + Trihexosylceramide  (cytosol)

212. 3-Phospho-D-erythronate hydro-lyase (rxn02936), EC 4.2.1.11
   3-Phospho-D-erythronate <-> H2O + Phosphoenol-4-deoxy-3-tetrulosonate  (cytosol)

213. (S)-4-Amino-5-oxopentanoate:NADP+ 5-oxidoreductase (rxn02990), EC 1.2.1.41
   NADP + Phosphate + L-Glutamate1-semialdehyde <-> NADPH + L-Glutamyl 1-phosphate  (cytosol)

214. 3beta-hydroxy-4beta-methyl-5alpha-cholest-7-ene-4alpha- (rxn03093), EC 1.1.1.170
   NAD + 3beta-Hydroxy-4beta-methyl-5alpha-cholest-7-ene-4alpha-carboxylate <-> NADH + CO2 + 4alpha-Methyl-5alpha-cholest-7-en-3-one  (cytosol)

215. 3beta-hydroxy-4beta-methyl-5alpha-cholest-7-ene-4alpha- (rxn04947), EC 1.1.1.170
   NADP + 3beta-Hydroxy-4beta-methyl-5alpha-cholest-7-ene-4alpha-carboxylate <-> NADPH + CO2 + 4alpha-Methyl-5alpha-cholest-7-en-3-one  (cytosol)

216. Glycodeoxycholate amidohydrolase (rxn03094), EC 3.5.1.24
   H2O + Glycodeoxycholate <-> Glycine + Deoxycholate  (cytosol)

217. thiazole phosphate synthesis (xylulose 5-phosphate), yeast-specific (rxn09631)
   Glycine + H+ + L-Cysteine + D-Xylulose5-phosphate + O-Acetyl-L-homoserine -> 3 H2O + CO2 + NH3 + Pyruvate + Acetate + GABA + 4-Methyl-5--2-phosphoethyl-thiazole  (cytosol)

218. acetyl-phosphate ammonia:thioredoxin disulfide (rxn11676), EC 1.21.4.2
   Phosphate + Glycine + 2 H+ + trdrd -> H2O + NH3 + Acetylphosphate + trdox  (cytosol)

219. acetyl-phosphate methylamine:thioredoxin disulfide (rxn11677), EC 1.21.4.3
   H2O + Methanamine + Acetylphosphate + trdox <-> Phosphate + 2 H+ + Sarcosine + trdrd  (cytosol)

220. cysteine synthase (Thiosulfate) (rxn05733), EC 4.2.99.8, 2.5.1.47, 2.5.1.49
   H2S2O3 + O-Acetyl-L-serine + trdrd -> Acetate + Sulfite + L-Cysteine + trdox  (cytosol)

221. 2'-Deoxyribonucleoside triphosphate:oxydized-thioredoxin (rxn06648), EC 1.17.4.2
   Ribonucleoside triphosphate + trdrd -> H2O + 2'-Deoxyribonucleoside triphosphate + trdox  (cytosol)

222. Taurodeoxycholate amidohydrolase (rxn03095), EC 3.5.1.24
   H2O + Taurodeoxycholate <-> Taurine + Deoxycholate  (cytosol)

223. 1-(1-Alkenyl)-sn-glycero-3-phosphocholine acylhydrolase (rxn03102), EC 3.1.1.5
   H2O + 1-Alkenylglycerophosphocholine -> H+ + Glycerophosphocholine + Alkenate  (cytosol)

224. UDPgalactose:beta-D-galactosyl-1,4-N-acetyl-D-glucosamine (rxn03123), EC 2.4.1.87
   UDP-galactose + N-Acetyllactosamine <-> UDP + alpha-D-Galactosyl-1,3-beta-D-galactosyl-1,4-N-acetyl-D-glucosamine  (cytosol)

225. UDPgalactose:beta-D-galactosyl-beta-1,4-N-acetyl-D-glucosaminyl- (rxn03158), EC 2.4.1.87
   UDP-galactose + beta-D-Galactosyl-beta-1,4-N-acetyl-D-glucosaminylglycopeptide <-> UDP + alpha-D-Galactosyl-1,3-D-galactosylbeta-1,4-N-acetyglucosaminyl- glycopeptide  (cytosol)

226. ATP:L-methione S-adenosyltransferase (rxn03264), EC 2.5.1.6
   H2O + ATP + Selenomethionine <-> Phosphate + PPi + Se-Adenosylselenomethionine  (cytosol)

227. dTDP-6-deoxy-L-mannose:NADP+ 4-oxidoreductase (rxn03269), EC 1.1.1.133
   NADPH + H+ + GDP-4-oxo-L-rhamnose -> NADP + GDP-L-rhamnose  (cytosol)

228. rxn03282, EC 1.1.1.1
   NAD + 5beta-Cholestane-3alpha,7alpha,26-triol <-> NADH + H+ + 3alpha,7alpha-Dihydroxy-5beta-cholestan-26-al  (cytosol)

229. 3alpha,7alpha-Dihydroxy-5beta-cholestan-26-al:NAD+ oxidoreductase (rxn03106), EC 1.2.1.3
   H2O + NAD + 3alpha,7alpha-Dihydroxy-5beta-cholestan-26-al -> NADH + 2 H+ + 3alpha,7alpha-Dihydroxy-5beta-cholestanate  (cytosol)

230. Selenocystathionine Lysteine-lyase (deaminating) (rxn03374), EC 4.4.1.1
   H2O + Selenocystathionine <-> NH3 + 2-Oxobutyrate + Selenocysteine  (cytosol)

231. Bilirubin beta-diglucuronide glucuronosohydrolase (rxn03387), EC 3.2.1.31
   2 H2O + 4 H+ + Bilirubin-bisglucuronoside -> 2 Glucuronate + D-Urobilinogen  (cytosol)

232. Bilirubin beta-diglucuronide glucuronosohydrolase (rxn11641), EC 1.-.-.-, 3.2.1.31
   2 H2O + 6 H+ + Bilirubin-bisglucuronoside + Donor <-> 2 Glucuronate + D-Urobilinogen + Oxidized donor  (cytosol)

233. Undecaprenyl-diphospho-N-acetylmuramoyl-(N-acetylglucosamine)- (rxn03409), EC 6.3.1.2
   ATP + NH3 + Undecaprenyl-diphospho-N-acetylmuramoyl--N-acetylglucosamine-L-ala-D-glu-meso-2-6-diaminopimeloyl-D-ala-D-ala -> ADP + Phosphate + H+ + Undecaprenyl-diphospho-N-acetylmuramoyl-(N-acetylglucosamine)-L-alanyl-D-glutaminyl-meso-2,6-diaminopimeloyl-D-alanyl-D-alanine  (cytosol)

234. Gal-beta1->3GalNAc-beta1->4Gal-beta1->4Glc-beta1->1'Cer (rxn03462), EC 3.2.1.23
   H2O + GA1 -> Galactose + GA2  (cytosol)

235. beta-D-Galactosyl-1,4-beta-D-glucosylceramide (rxn02495), EC 3.2.1.52
   H2O + GA2 -> N-Acetyl-D-chondrosamine + LacCer  (cytosol)

236. Acylneuraminyl hydrolase (rxn03465), EC 3.2.1.18
   H2O + GQ1 -> Neu5Ac + GT1b  (cytosol)

237. rxn03467, EC 3.2.1.18
   H2O + GT1b -> Neu5Ac + GD1b  (cytosol)

238. rxn03548, EC 1.1.1.1
   trans-3-Chloro-2-propene-1-ol -> 2 H+ + 3-Chloroallyl aldehyde  (cytosol)

239. ADPglucose:sn-glycerol-3-phosphate 2-beta-D-glucosyltransferase (rxn03553), EC 1.2.1.3
   H2O + 3-Chloroallyl aldehyde -> 3 H+ + cis-3-Chloroacrylic acid  (cytosol)

240. rxn03549, EC 1.1.1.1
   cis-3-Chloro-2-propene-1-ol -> 2 H+ + 3-Chloroallyl aldehyde  (cytosol)

241. beta-D-Galactopyranosyl-(13)-N-acetyl-D-hexosamine:phosphate (rxn03634), EC 2.4.1.211
   Phosphate + H+ + Lacto-N-biose <-> N-Acetyl-D-glucosamine + D-Galactose 1-phosphate  (cytosol)

242. trans-hexaprenyltranstransferase (rxn03891), EC 2.5.1.30
   Isopentenyldiphosphate + all-trans-Hexaprenyl diphosphate -> PPi + all-trans-Heptaprenyl diphosphate  (cytosol)

243. S-adenosyl-L-methionine:(E)-prop-1-ene-1,2,3-tricarboxylate (rxn04016), EC 2.1.1.144
   S-Adenosyl-L-methionine + trans-Aconitate -> S-Adenosyl-homocysteine + (E)-3-(Methoxycarbonyl)pent-2-enedioate  (cytosol)

244. L-iditol:NAD+ 2-oxidoreductase (rxn04943), EC 1.1.1.14
   NADH + H+ + L-Sorbose -> NAD + L-Iditol  (cytosol)

245. CoA:NADP+ oxidoreductase (rxn04960), EC 1.8.1.14
   NADPH + H+ + CoA-disulfide -> NADP + 2 CoA  (cytosol)

246. di-trans,poly-cis-decaprenyl-diphosphate:isopentenyl-diphosphate (rxn05030), EC 2.5.1.31
   Isopentenyldiphosphate + all trans Decaprenyl diphosphate -> PPi + Bactoprenyl diphosphate  (cytosol)

247. murein polymerizing transglycosylase 2 (three linked units) (rxn08958)
   Undecaprenyl-diphospho-N-acetylmuramoyl--N-acetylglucosamine-L-ala-D-glu-meso-2-6-diaminopimeloyl-D-ala-D-ala + two linked disacharide pentapeptide murein units (uncrosslinked, middle of chain) <-> Bactoprenyl diphosphate + three linked disacharide pentapeptide murein units (uncrosslinked, middle of chain)  (cytosol)

248. murein crosslinking transpeptidase 1A:(A2pm->D-ala) (periplasm) (rxn08889)
   three linked disacharide pentapeptide murein units (uncrosslinked, middle of chain) <-> 2 D-Alanine + three disacharide linked murein units (pentapeptide crosslinked tetrapeptide (A2pm->D-ala) tetrapeptide corsslinked tetrapeptide (A2pm->D-ala)) (middle of chain)  (cytosol)

249. murein D,D-carboxypeptidase (murein5px4p) (periplasm) (rxn08890), EC 3.4.16.4
   H2O + two disacharide linked murein units, pentapeptide crosslinked tetrapeptide (A2pm->D-ala) (middle of chain) <-> D-Alanine + two disacharide linked murein units, tetrapeptide corsslinked tetrapeptide (A2pm->D-ala) (middle of chain)  (cytosol)

250. murein D,D-carboxypeptidase (murein5px4px4p) (periplasm) (rxn08891), EC 3.4.16.4
   H2O + three disacharide linked murein units (pentapeptide crosslinked tetrapeptide (A2pm->D-ala) tetrapeptide corsslinked tetrapeptide (A2pm->D-ala)) (middle of chain) <-> D-Alanine + three disacharide linked murein units (tetrapeptide crosslinked tetrapeptide (A2pm->D-ala) & tetrapeptide corsslinked tetrapeptide (A2pm->D-ala)) (middle of chain)  (cytosol)

251. murein D,D-carboxypeptidase (murein5p5p) (periplasm) (rxn08892), EC 3.4.16.4
   H2O + two linked disacharide pentapeptide murein units (uncrosslinked, middle of chain) <-> D-Alanine + two linked disacharide pentapeptide and tetrapeptide murein units (uncrosslinked, middle of chain)  (cytosol)

252. murein D,D-carboxypeptidase (murein5p4p) (periplasm) (rxn08893), EC 3.4.16.4
   H2O + two linked disacharide pentapeptide and tetrapeptide murein units (uncrosslinked, middle of chain) <-> D-Alanine + two linked disacharide tetrapeptide murein units (uncrosslinked, middle of chain)  (cytosol)

253. murein D,D-carboxypeptidase (murein5p3p) (periplasm) (rxn08894), EC 3.4.16.4
   H2O + two linked disacharide pentapeptide and tripeptide murein units (uncrosslinked, middle of chain) <-> D-Alanine + two linked disacharide tetrapeptide and tripeptide murein units (uncrosslinked, middle of chain)  (cytosol)

254. murein L,D-carboxypeptidase (murein4p3p) (periplasm) (rxn08929), EC 3.4.17.13
   H2O + two linked disacharide tetrapeptide and tripeptide murein units (uncrosslinked, middle of chain) <-> D-Alanine + two linked disacharide tripeptide murein units (uncrosslinked, middle of chain)  (cytosol)

255. murein D,D-endopeptidase (murein5px4p) (periplasm) (rxn08897)
   H2O + two disacharide linked murein units, pentapeptide crosslinked tetrapeptide (A2pm->D-ala) (middle of chain) <-> two linked disacharide pentapeptide and tetrapeptide murein units (uncrosslinked, middle of chain)  (cytosol)

256. 5'-ribonucleotide phosphohydrolase (rxn05050), EC 3.1.3.5
   H2O + 5'-Ribonucleotide -> Phosphate + H+ + Ribonucleoside  (cytosol)

257. S-prenyl-L-cysteine:oxygen oxidoreductase (rxn05089), EC 1.8.3.5
   H2O + O2 + Prenyl-L-cysteine -> H2O2 + L-Cysteine + Prenal  (cytosol)

258. FACOAL140(ISO) (rxn05247), EC 6.2.1.3
   ATP + CoA + H+ + fa1 -> PPi + AMP + fa1coa  (cytosol)

259. FACOAL150(anteiso) (rxn05248), EC 6.2.1.3
   ATP + CoA + H+ + fa4 -> PPi + AMP + fa4coa  (cytosol)

260. FACOAL150(ISO) (rxn05249), EC 6.2.1.3
   ATP + CoA + H+ + fa3 -> PPi + AMP + fa3coa  (cytosol)

261. FACOAL160(ISO) (rxn05250), EC 6.2.1.3
   ATP + CoA + H+ + fa6 -> PPi + AMP + fa6coa  (cytosol)

262. FACOAL170(anteiso) (rxn05251), EC 6.2.1.3
   ATP + CoA + H+ + fa12 -> PPi + AMP + fa12coa  (cytosol)

263. FACOAL170(ISO) (rxn05252), EC 6.2.1.3
   ATP + CoA + H+ + fa11 -> PPi + AMP + fa11coa  (cytosol)

264. Chloride:hydrogen-peroxide oxidoreductase (rxn05762), EC 1.11.1.10
   H2O2 + 2 Cl- + 2 RH <-> 2 H2O + 2 RCl  (cytosol)

265. Dinucleotide nucleotidohydrolase (rxn05763), EC 3.6.1.9
   H2O + Dinucleotide -> 2 Mononucleotide  (cytosol)

266. Acyl phosphate phosphohydrolase (rxn05854), EC 3.6.1.7
   H2O + Acyl phosphate -> Phosphate + Carboxylic acid + 2 H+  (cytosol)

267. 3-Acylpyruvate acylhydrolase (rxn05856), EC 3.7.1.5
   H2O + 3-Acylpyruvate -> Pyruvate + Carboxylic acid + H+  (cytosol)

268. Secondary_alcohol:NAD+ oxidoreductase (rxn05872), EC 1.1.1.1
   NADH + H+ + Ketone -> NAD + Secondary alcohol  (cytosol)

269. Dethiobiotin:sulfur sulfurtransferase (rxn05927), EC 2.8.1.6
   2 S-Adenosyl-L-methionine + S + Dethiobiotin -> 2 L-Methionine + BIOT + 2 5'-Deoxyadenosine  (cytosol)

270. Formate acetyltransferase-glycine (rxn06768), EC 1.97.1.4
   S-Adenosyl-L-methionine + Dihydroflavodoxin + [Formate C-acetyltransferase]-glycine <-> L-Methionine + 5'-Deoxyadenosine + Flavodoxin semiquinone + [Formate C-acetyltransferase]-glycin-2-yl radical  (cytosol)

271. L-Histidinal:NAD+ oxidoreductase (rxn05934), EC 1.1.1.23
   2 NADH + H+ + L-Histidine -> H2O + 2 NAD + L-Histidinal  (cytosol)

272. 2-Lysophosphatidylcholine acylhydrolase (rxn05962), EC 3.1.1.5
   2 H2O + Lecithin -> 2 Carboxylic acid + 2 H+ + Glycerophosphocholine  (cytosol)

273. (S)-2-Hydroxy-acid:oxygen 2-oxidoreductase (rxn05979), EC 1.1.3.15
   O2 + (S)-2-Hydroxyacid -> H2O2 + 2-Oxo acid  (cytosol)

274. rxn05778, EC 1.4.1.1, 1.4.1.2, 1.4.1.3, 1.4.1.4, 1.4.1.5, 1.4.1.7, 1.4.1.8, 1.4.1.9, 1.4.1.10, 1.4.1.12, 1.4.1.15, 1.4.1.19, 1.4.1.20
   NADH + NH3 + 2-Oxo acid -> H2O + NAD + alpha-Amino acid  (cytosol)

275. rxn05779, EC 1.4.1.1, 1.4.1.2, 1.4.1.3, 1.4.1.4, 1.4.1.5, 1.4.1.7, 1.4.1.8, 1.4.1.9, 1.4.1.10, 1.4.1.12, 1.4.1.15, 1.4.1.19, 1.4.1.20
   NADPH + NH3 + 2-Oxo acid -> H2O + NADP + alpha-Amino acid  (cytosol)

276. triacylglycerol acylhydrolase (rxn05990), EC 3.1.1.3, 3.1.1.34, 3.1.1.79
   H2O + Triglyceride -> Carboxylic acid + H+ + 1,2-Diacyl-sn-glycerol  (cytosol)

277. 1,2-Diacyl-sn-glycerol acylhydrolase (rxn06218), EC 3.1.1.3
   H2O + 1,2-Diacyl-sn-glycerol -> Carboxylic acid + H+ + 2-Glyceride  (cytosol)

278. acyl-[acyl-carrier-protein]:NAD+ oxidoreductase (rxn05994), EC 1.3.1.9
   NADH + H+ + trans-2,3-Dehydroacyl-[acyl-carrier protein] -> NAD + Acyl-[acyl-carrier protein]  (cytosol)

279. RCH2NH2:oxygen oxidoreductase(deaminating)(flavin-containing) (rxn06056), EC 1.4.3.4, 1.4.3.6, 1.4.3.21
   H2O + O2 + H+ + RCH2NH2 -> NH3 + H2O2 + RCHO  (cytosol)

280. Aldehyde:NAD+ oxidoreductase (rxn05853), EC 1.2.1.3
   H2O + NAD + RCHO -> NADH + Carboxylic acid + 2 H+  (cytosol)

281. NADH:ubiquinone oxidoreductase (rxn06108), EC 1.6.5.3
   NADH + H+ + Q -> NAD + QH2  (cytosol)

282. 1-Haloalkane halidohydrolase (rxn06155), EC 3.8.1.5
   H2O + 1-Haloalkane <-> H+ + 1-Alcohol + Halide  (cytosol)

283. Protein glutamine amidohydrolase (rxn06194), EC 3.5.1.44
   H2O + Protein glutamine -> NH3 + Protein glutamate  (cytosol)

284. UDPgalactose:beta-D-galactosyl-1,4-N-acetyl-D-glucosaminide (rxn06244), EC 2.4.1.87
   UDP-galactose + beta-D-Galactosyl-1,4-N-acetyl-D-glucosaminyl-R <-> UDP + alpha-D-Galactosyl-1,3-beta-D-galactosyl-1,4-N-acetyl-D- glucosaminyl-R  (cytosol)

285. rxn06285, EC 2.1.1.72
   S-Adenosyl-L-methionine + DNA adenine -> S-Adenosyl-homocysteine + H+ + DNA 6-methylaminopurine  (cytosol)

286. tRNA-uridine uracilmutase (rxn06298), EC 5.4.99.12
   tRNA uridine -> tRNA pseudouridine  (cytosol)

287. alpha-L-fucoside fucohydrolase (rxn06328), EC 3.2.1.51
   H2O + alpha-L-Fucoside -> Alcohol + L-Fucose  (cytosol)

288. (3R)-3-Hydroxyacyl-CoA hydro-lyase (rxn06347), EC 4.2.1.17
   (R)-3-Hydroxyacyl-CoA <-> H2O + cis-2,3-Dehydroacyl-CoA  (cytosol)

289. S-Adenosyl-L-methionine:unsaturated-phospholipid methyltransferase (rxn06373), EC 2.1.1.79
   S-Adenosyl-L-methionine + Phospholipid olefinic fatty acid -> S-Adenosyl-homocysteine + H+ + Phospholipid cyclopropane fatty acid  (cytosol)

290. rxn06394, EC 3.2.1.18
   H2O + GM3 -> Neu5Ac + LacCer  (cytosol)

291. Hydrogen selenide:NADP+ oxidoreductase (rxn06418), EC 1.8.1.2
   3 NADP + 9 H+ + Selenite -> 3 H2O + 3 NADPH + Selenide  (cytosol)

292. tRNA-guanine:queuine tRNA-ribosyltransferase (rxn06485), EC 2.4.2.29
   Base Q + tRNA guanine -> H+ + Guanine + tRNA queuine  (cytosol)

293. Monocarboxylic acid amide amidohydrolase (rxn06522), EC 3.5.1.4
   H2O + Monocarboxylic acid amide -> NH3 + Carboxylic acid  (cytosol)

294. NADH:protein-disulfide oxidoreductase (rxn06525), EC 1.8.1.8
   NAD + Protein dithiol -> NADH + H+ + Protein disulfide  (cytosol)

295. NADPH:protein-disulfide oxidoreductase (rxn06526), EC 1.8.1.8
   NADP + Protein dithiol <-> NADPH + H+ + Protein disulfide  (cytosol)

296. UDPglucose:poly(glycerol-phosphate) alpha-D-glucosyltransferase (rxn06565), EC 2.4.1.52
   UDP-glucose + (Glycerophosphate)n <-> UDP + alpha-D-Glucosylpoly(glycerol phosphate)  (cytosol)

297. S-(2-Hydroxyacyl)glutathione hydrolase (rxn06584), EC 3.1.2.6
   H2O + S-(2-Hydroxyacyl)glutathione -> GSH + 2-Hydroxy carboxylate  (cytosol)

298. arsenate reductase (rxn08171), EC 1.20.4.1
   2 GSH + 2 H+ + Arsenate <-> H2O + Oxidized glutathione + Arsenite  (cytosol)

299. Aminoacyl-tRNA aminoacylhydrolase (rxn06624), EC 3.1.1.29
   H2O + N-Substituted aminoacyl-tRNA -> H+ + tRNA + N-Substituted amino acid  (cytosol)

300. rxn06655, EC 1.1.1.170, 1.1.1.270, 1.14.13.72
   3 NADPH + 3 O2 + 3 H+ + Methostenol -> 4 H2O + 3 NADP + CO2 + Lathosterol  (cytosol)

301. Digalactosyl-diacylglycerol galactohydrolase (rxn06701), EC 3.2.1.22
   H2O + DGDG -> Galactose + MGDG  (cytosol)

302. rxn06760, EC 3.2.1.18
   H2O + GD1a -> Neu5Ac + GM1  (cytosol)

303. D-Galactosyl-N-acetyl-D-galactosaminyl-(N-acetylneuraminyl)-D- (rxn06751), EC 3.2.1.23
   H2O + GM1 -> Galactose + GM2  (cytosol)

304. rxn06752, EC 3.2.1.18
   H2O + GM2 -> Neu5Ac + GA2  (cytosol)

305. Cyanoglycoside glucohydrolase (rxn06823), EC 3.2.1.21
   H2O + Cyanoglycoside -> D-Glucose + Cyanohydrin  (cytosol)

306. rxn06889, EC 1.1.1.1
   cis-3-Chloro-2-propene-1-ol -> 2 H+ + cis-3-Chloroallyl aldehyde  (cytosol)

307. Formyl-L-methionyl peptide amidohydrolase (rxn06947), EC 3.5.1.88
   H2O + Formyl-L-methionyl peptide <-> Formate + H+ + Methionyl peptide  (cytosol)

308. rubredoxin:superoxide oxidoreductase (rxn06958), EC 1.15.1.2
   2 H+ + O2- + Reduced rubredoxin <-> H2O2 + Oxidized rubredoxin  (cytosol)

309. N-carbamoyl-L-amino acid amidohydrolase (rxn06968), EC 3.5.1.87
   H2O + H+ + N-Carbamoyl-L-amino acid <-> CO2 + NH3 + L-Amino acid  (cytosol)

310. rxn07056, EC 3.5.1.1, 3.5.1.2, 3.5.1.3, 3.5.1.4, 3.5.1.5, 3.5.1.6, 3.5.1.12, 3.5.1.19, 3.5.1.20, 3.5.1.29, 3.5.1.30, 3.5.1.35, 3.5.1.38, 3.5.1.42, 3.5.1.43, 3.5.1.44
   H2O + Amide -> NH3 + Carboxylic acid  (cytosol)

311. rxn07059, EC 3.5.3.5, 3.5.3.6, 3.5.3.9, 3.5.3.12, 3.5.3.13
   NH3 + Amide -> H2O + H+ + Amidines  (cytosol)

312. NADH:quinone oxidoreductase (rxn07251), EC 1.6.5.2
   NADH + H+ + Chinone -> NAD + Quinol  (cytosol)

313. rxn07846, EC 4.6.1.-
   2 GTP <-> 2 PPi + cdiGMP  (cytosol)

314. 3-oxoacyl-[acyl-carrier-protein] reductase (n-C12:1) (rxn07987), EC 1.1.1.100
   NADPH + H+ + 3-oxo-cis-dodec-5-enoyl-[acyl-carrier protein] -> NADP + (R)-3-hydroxy-cis-dodec-5-enoyl-[acyl-carrier protein]  (cytosol)

315. 3-oxoacyl-[acyl-carrier-protein] reductase (n-C14:1) (rxn07989), EC 1.1.1.100
   NADPH + H+ + 3-oxo-cis-myristol-7-eoyl-[acyl-carrier protein] -> NADP + (R)-3-hydroxy-cis-myristol-7-eoyl-[acyl-carrier protein]  (cytosol)

316. 3-oxoacyl-[acyl-carrier-protein] reductase (n-C16:1) (rxn07991), EC 1.1.1.100
   NADPH + H+ + 3-oxo-cis-palm-9-eoyl-[acyl-carrier protein] -> NADP + (R)-3-hydroxy-cis-palm-9-eoyl-[acyl-carrier protein]  (cytosol)

317. 3-oxoacyl-[acyl-carrier-protein] reductase (n-C18:0) (rxn07992), EC 1.1.1.100
   NADPH + H+ + 3-Oxooctadecanoyl-[acyl-carrier protein] -> NADP + R-3-Hydroxyoctadecanoyl-acyl-carrierprotein-  (cytosol)

318. 3-oxoacyl-[acyl-carrier-protein] reductase (n-C18:1) (rxn07993), EC 1.1.1.100
   NADPH + H+ + 3-oxo-cis-vacc-11-enoyl-[acyl-carrier protein] -> NADP + (R)-3-hydroxy-cis-vacc-11-enoyl-[acyl-carrier protein]  (cytosol)

319. 3-oxoacyl-[acyl-carrier-protein] reductase (n-C4:0) (rxn07994), EC 1.1.1.100
   NADPH + H+ + Acetoacetyl-ACP -> NADP + (R)-3-Hydroxyacyl-[acyl-carrier protein]  (cytosol)

320. Arbutin 6-phosphate glucohydrolase (rxn08025), EC 3.2.1.86
   H2O + Arbutin-6P -> D-glucose-6-phosphate + Quinol  (cytosol)

321. Biotin synthase (rxn08180), EC 2.8.1.6
   S-Adenosyl-L-methionine + S + Dethiobiotin -> L-Methionine + H+ + BIOT + 5'-Deoxyadenosine  (cytosol)